Pathway: One carbon pool by folate - Acidianus manzaensis
KEGG pathway aman00670
Organism: Acidianus manzaensis (Prokaryotes > Archaea > Thermoproteota > Acidianus)
Genes are placed on KEGG's reference pathway by orthology. The organism may not use every step.
Class: Metabolism > Metabolism of cofactors and vitamins

Methionine degradation (module M00035, partly present):
Step 1: L-Methionine => S-Adenosyl-L-methionine. Orthophosphate + Diphosphate + S-Adenosyl-L-methionine <=> ATP + L-Methionine + H2O (R00177, EC 2.5.1.6). Catalysed by S-adenosylmethionine synthetase: B6F84_07995.
Step 2: S-Adenosyl-L-methionine => S-Adenosyl-L-homocysteine. S-Adenosyl-L-methionine + DNA cytosine <=> S-Adenosyl-L-homocysteine + 5-Methylcytosine in DNA (R04858, EC 2.1.1.37). Catalysed by DNA (cytosine-5)-methyltransferase 1: B6F84_07515.
Step 3: S-Adenosyl-L-homocysteine => L-Homocysteine. S-Adenosyl-L-homocysteine + H2O <=> Adenosine + L-Homocysteine (R00192, EC 3.13.2.1). Catalysed by adenosylhomocysteinase: B6F84_08180.
Step 4: L-Serine + L-Homocysteine => L-Cystathionine. Reaction R01290. No gene is listed for this step.

Further reactions:
* Tetrahydrofolate <=> 5,10-Methylenetetrahydrofolate. 5,10-Methylenetetrahydrofolate + Glycine + H2O <=> Tetrahydrofolate + L-Serine (R00945, EC 2.1.2.1). Catalysed by glycine hydroxymethyltransferase: B6F84_10970.
* Tetrahydrofolate <=> 5,10-Methylenetetrahydrofolate. [Protein]-S8-aminomethyldihydrolipoyllysine + Tetrahydrofolate <=> Dihydrolipoylprotein + 5,10-Methylenetetrahydrofolate + Ammonia (R04125, EC 2.1.2.10). Catalysed by glycine cleavage system T protein (aminomethyltransferase): B6F84_11075.
* 5,10-Methylenetetrahydrofolate <=> Tetrahydrofolate. 5,10-Methylenetetrahydrofolate + dUMP + NADPH + H+ <=> Tetrahydrofolate + dTMP + NADP+ (R06613, EC 2.1.1.148). Catalysed by thymidylate synthase (FAD): B6F84_10085.
* 5,10-Methenyltetrahydrofolate => Folinic acid. Folinic acid <=> 5,10-Methenyltetrahydrofolate + H2O (R02300, EC 2.1.2.10). Catalysed by glycine cleavage system T protein (aminomethyltransferase): B6F84_11075.
* Folinic acid => 5,10-Methenyltetrahydrofolate. ATP + Folinic acid + H+ <=> ADP + Orthophosphate + 5,10-Methenyltetrahydrofolate (R02301, EC 6.3.3.2). Catalysed by 5-formyltetrahydrofolate cyclo-ligase: B6F84_12115.

Other genes on the map:
* B6F84_11080: glycine dehydrogenase (aminomethyl-transferring) [K00282; EC 1.4.4.2]
* B6F84_11085: glycine dehydrogenase (aminomethyl-transferring) [K00283; EC 1.4.4.2]
* B6F84_01900: dihydrolipoyl dehydrogenase [K00382; EC 1.8.1.4]
* B6F84_06385: pyridine nucleotide-disulfide oxidoreductase [K00382; EC 1.8.1.4]
* B6F84_09695: dihydrolipoamide dehydrogenase [K00382; EC 1.8.1.4]
* B6F84_12560: pyridine nucleotide-disulfide oxidoreductase [K00382; EC 1.8.1.4]
* B6F84_11070: glycine cleavage system protein H [K02437]
* B6F84_12615: glycine cleavage system protein H [K02437]
* B6F84_12685: glycine cleavage system protein H [K02437]

Modules complete in this genome:
* Glycine cleavage system (M00621)
